Pathway: Viral life cycle - HIV-1 - Salegentibacter sp. T436
KEGG pathway salt03250
Organism: Salegentibacter sp. T436 (Prokaryotes > Bacteria > Bacteroidota > Salegentibacter)
Projected from a reference pathway through KEGG orthologs, so not all of it need apply to this organism.
Only part of this genome's gene assignments is listed here.
Class: Genetic Information Processing > Information processing in viruses

Genes
AO058_14445: peptidylprolyl isomerase [K03767; EC 5.2.1.8]
AO058_16915: peptidylprolyl isomerase [K03767; EC 5.2.1.8]
